# Amino acid metabolism > amino acid degradation > threonine > threonine dehydratase

Organism: Arabidopsis thaliana
Source: MapMan bin assignment (MapMan store resource 532)

Genes assigned to this bin (1):
- OMR1 (L-O-methylthreonine resistant 1)

Identifier: 4.6.5.2
Parent bin: Amino acid metabolism > amino acid degradation > threonine
